Protoporphyrin-IX biosynthesis in Pseudoalteromonas peptidolytica F12-50-A1

Class: Porphyrin-containing compound metabolism. Proteins placed by automatic annotation (unreviewed entries).

Sub-pathway: 5-aminolevulinate from L-glutamyl-tRNA(Glu)
Step 1 of 2: glutamyl-tRNA reductase (EC 1.2.1.70). Genes: hemA (PPEP_a2064, A0A8I0T511)
  (S)-4-amino-5-oxopentanoate + tRNA(Glu) + NADP(+) = L-glutamyl-tRNA(Glu) + NADPH + H(+) [RHEA:12344]
Step 2 of 2: glutamate-1-semialdehyde 2,1-aminomutase (EC 5.4.3.8). Genes: hemL (PPEP_a0306, A0A8I0MTH6)
  (S)-4-amino-5-oxopentanoate = 5-aminolevulinate [RHEA:14265]

Sub-pathway: coproporphyrinogen-III from 5-aminolevulinate
Step 1 of 4: porphobilinogen synthase (EC 4.2.1.24). Genes: hemB (PPEP_a2415, A0A8I0T1P9)
  2 5-aminolevulinate = porphobilinogen + 2 H2O + H(+) [RHEA:24064]
Step 2 of 4: hydroxymethylbilane synthase (EC 2.5.1.61). Genes: hemC (PPEP_a4393, A0A8I0T794)
  4 porphobilinogen + H2O = hydroxymethylbilane + 4 NH4(+) [RHEA:13185]
Step 4 of 4: uroporphyrinogen decarboxylase (EC 4.1.1.37). Genes: hemE (PPEP_a3216, A0A8I0T660)
  uroporphyrinogen III + 4 H(+) = coproporphyrinogen III + 4 CO2 [RHEA:19865]

Sub-pathway: protoporphyrinogen-IX from coproporphyrinogen-III (AdoMet route)
Step 1 of 1: coproporphyrinogen dehydrogenase (EC 1.3.98.3). Genes: hemN (PPEP_a1462, A0A8I0T5C0)
  coproporphyrinogen III + 2 S-adenosyl-L-methionine = protoporphyrinogen IX + 2 5'-deoxyadenosine + 2 L-methionine + 2 CO2 [RHEA:15425]

Sub-pathway: protoporphyrinogen-IX from coproporphyrinogen-III (O2 route)
Step 1 of 1: coproporphyrinogen oxidase (EC 1.3.3.3). Genes: hemF (PPEP_a4073, A0A8I0MSE5)
  coproporphyrinogen III + O2 + 2 H(+) = protoporphyrinogen IX + 2 CO2 + 2 H2O [RHEA:18257]

Sub-pathway: protoporphyrin-IX from protoporphyrinogen-IX
Step 1 of 1. Genes: PPEP_a0308 (A0A8I0MU09)
  protoporphyrinogen IX + 3 A = protoporphyrin IX + 3 AH2 [RHEA:62000]
